A KEGG organism pathway
Organism: Treponema parvum (Prokaryotes > Bacteria > Spirochaetota > Treponema)
Projected from a reference pathway through KEGG orthologs, so not all of it need apply to this organism.

Reactions:
* L-Tyrosine <=> 3-(4-Hydroxyphenyl)pyruvate. L-Tyrosine + 2-Oxoglutarate <=> 3-(4-Hydroxyphenyl)pyruvate + L-Glutamate (R00734, EC 2.6.1.1, 2.6.1.9). Catalysed by histidinol-phosphate aminotransferase: HRQ91_03065; aspartate aminotransferase: HRQ91_06965.
* Prephenate => 3-(4-Hydroxyphenyl)pyruvate. Prephenate + NAD+ <=> 3-(4-Hydroxyphenyl)pyruvate + CO2 + NADH + H+ (R01728, EC 1.3.1.12). Catalysed by prephenate dehydrogenase: HRQ91_09810.

This pathway is Novobiocin biosynthesis - Treponema parvum.
KEGG pathway tpav00401
Class: Metabolism > Biosynthesis of other secondary metabolites
